Glycerophospholipid metabolism - Corynebacterium suedekumii
KEGG pathway csue00564
Organism: Corynebacterium suedekumii (Prokaryotes > Bacteria > Actinomycetota > Corynebacterium)
Genes are placed on KEGG's reference pathway by orthology. The organism may not use every step.
Only part of this genome's gene assignments is listed here.
Class: Metabolism > Lipid metabolism

## Reactions
CDP-diacylglycerol => Phosphatidylglycerophosphate. CDP-diacylglycerol + sn-Glycerol 3-phosphate <=> CMP + Phosphatidylglycerophosphate (R01801, EC 2.7.8.5). Catalysed by CDP-diacylglycerol---glycerol-3-phosphate 3-phosphatidyltransferase: pgsA (QP029_12235).
Phosphatidylglycerol => Cardiolipin. 2 Phosphatidylglycerol <=> Cardiolipin + Glycerol (R07390, EC 2.7.8.-). Catalysed by cardiolipin synthase A/B: cls (QP029_02480).
